Sphingolipid metabolism in Chloroceryle aenea

Class: Lipid metabolism. Proteins placed by automatic annotation (unreviewed entries).

Member: sphingomyelin phosphodiesterase (EC 3.1.4.12). Genes: Smpd3 (CHLAEN_R05445, A0A7K9UDG1)
  a sphingomyelin + H2O = phosphocholine + an N-acylsphing-4-enine + H(+) [RHEA:19253]
  an N-(acyl)-sphingosylphosphocholine + H2O = an N-acyl-sphingoid base + phosphocholine + H(+) [RHEA:45300]
  1-O-octadecyl-sn-glycero-3-phosphocholine + H2O = 1-O-octadecyl-sn-glycerol + phosphocholine + H(+) [RHEA:39923]
  a sphingosylphosphocholine + H2O = a sphingoid base + phosphocholine + H(+) [RHEA:45296]
  1-hexadecanoyl-sn-glycero-3-phosphocholine + H2O = 1-hexadecanoyl-sn-glycerol + phosphocholine + H(+) [RHEA:41119]
  N-(hexadecanoyl)-sphing-4-enine-1-phosphocholine + H2O = N-hexadecanoylsphing-4-enine + phosphocholine + H(+) [RHEA:45644]
  N-(tetracosanoyl)-sphing-4-enine-1-phosphocholine + H2O = N-tetracosanoyl-sphing-4-enine + phosphocholine + H(+) [RHEA:45324]
  N-(15Z-tetracosenoyl)sphing-4-enine-1-phosphocholine + H2O = N-(15Z-tetracosenoyl)-sphing-4-enine + phosphocholine + H(+) [RHEA:45320]
Member: ceramidase (EC 3.5.1.23). Genes: Acer3 (CHLAEN_R05752, A0A7K9U280), Acer2 (CHLAEN_R00970, A0A7K9UBR8), Acer1 (CHLAEN_R12045, A0A7K9UIJ3)
  an N-acylsphing-4-enine + H2O = sphing-4-enine + a fatty acid [RHEA:20856]
  N-(9Z-octadecenoyl)-sphing-4-enine + H2O = sphing-4-enine + (9Z)-octadecenoate [RHEA:41299]
  an N-acylsphinganine + H2O = sphinganine + a fatty acid [RHEA:33551]
Member. Genes: Cers6 (CHLAEN_R06784, A0A7K9TVH3), Cers4 (CHLAEN_R07351, A0A7K9U484), Cers5 (CHLAEN_R02972, A0A7K9UH59)
  sphinganine + octadecanoyl-CoA = N-(octadecanoyl)-sphinganine + CoA + H(+) [RHEA:36547]
Member. Genes: Ugcg (CHLAEN_R12071, A0A7K9U0Q5)
  UDP-alpha-D-xylose + an N-acylsphing-4-enine = a beta-D-xylosyl-(1<->1')-N-acylsphing-4-enine + UDP + H(+) [RHEA:70243]
  N-(9Z-octadecenoyl)-sphing-4-enine + UDP-alpha-D-xylose = beta-D-xylosyl-(1<->1')-N-(9Z-octadecenoyl)-sphing-4-enine + UDP + H(+) [RHEA:70247]
Other members. Genes: Sptssb_0 (CHLAEN_R01196, A0A7K9TN09), Sptssb_1 (CHLAEN_R06432, A0A7K9UAY7)
